Organism: Marchantia polymorpha
Source: MpolymorphaCyc enzyme list, placed on PMN pathways by enzyme name (computationally predicted pathway/genome database)

Steps:
1. choline + dioxygen + 2 reduced ferredoxin [iron-sulfur] cluster + 2 H+ => betaine aldehyde hydrate + H2O + 2 oxidized ferredoxin [iron-sulfur] cluster (EC 1.14.15.7)
   enzyme: choline monooxygenase, encoded by Mapoly0089s0013
2. betaine aldehyde hydrate <=> betaine aldehyde + H2O (spontaneous)
3. betaine aldehyde + NAD+ + H2O => 2 H+ + glycine betaine + NADH (EC 1.2.1.8)
   enzyme: betaine aldehyde dehydrogenase, encoded by Mapoly0039s0054

Genes (2): Mapoly0089s0013, Mapoly0039s0054

Pathway name: glycine betaine biosynthesis III (plants)

Identifier: PWY1F-353
Synonyms: glycine betaine biosynthesis
Pathway class: Betaine Biosynthesis
Linked pathways: choline -> choline biosynthesis I
Evidence in the reference record: computational

Summary (from the reference record of this pathway):
General background Glycine betaine (N,N,N-trimethylglycine) is a very efficient osmolyte found in a wide range of bacteria and plants, where it is accumulated at high cytoplasmic concentrations in response to osmotic stress, to act as an osmoprotectant. In addition to its osmoprotectant activity, glycine betaine is also a potent protectant against mutagenic compounds [PMID 12730887, 15802867] and radiation-induced damage [PMID 12841603]. Glycine betaine can either be taken up directly from the environment, or synthesized. A common biosynthesis pathway for glycine betaine is from choline, utilizing a two-step pathway with betaine aldehyde as intermediate. This pathway is conserved in bacteria and plants, but shows divergence in the enzymes involved. Gram-negative bacteria, Gram-positive bacteria and higher plants all use a betaine aldehyde dehydrogenase (EC 1.2.1.8) to catalyze the conversion of betaine aldehyde to glycine betaine. The choline-to-betaine aldehyde reaction, however, is divergent: Gram-negative bacteria such as E. coli, Pseudomonas aeruginosa, and Synorhizobium meliloti utilize a choline dehydrogenase (EC 1.1.99.1) (see glycine betaine biosynthesis I (Gram-negative bacteria)), Gram-positive bacteria, such as Bacillus subtilis, use an alcohol dehydrogenase (EC 1.1.1.1) (see glycine betaine biosynthesis II (Gram-positive bacteria)), while high plants use a choline monooxygenase (EC 1.14.15.7) (this pathway). Certain Gram-positive bacteria, such as Arthrobacter pascens and Arthrobacter globiformis, as well as the fungus Cylindrocarpon didymun, use yet another enzyme to catalyze this conversion: they use a soluble choline oxidase that catalyzes both steps (see choline degradation II). There exists at least one more variation for the synthesis of glycine betaine, which is found in several halotolerant bacteria. The pathway was found in Halorhodospira halochloris (previously known as Ectothiorhodospira halochloris) and several other organisms, which synthesize glycine betaine from glycine through a series of methylation reactions [PMID 10896953] (see glycine betaine biosynthesis IV (from glycine)). However, since methylation reactions are among the most energy-consuming processes in nature (the regeneration of one active methyl group of S-adenosylmethionine costs the cell 12 ATP equivalents), it is not surprising that this pathway is less common. About this pathway Glycine betain biosynthesis in plants differs from that in bacteria and animal. Plants convert choline to betaine aldehyde by the activity of choline monooxygenase, a Rieske type iron-sulfur-containing enzyme, whereas bacteria and animals catalyze this reaction utilizing either choline dehydrogenase or choline oxidase. The two enzymes of this pathway have been characterized in plants including spinach and sugar beet. Arabidopsis is generally considered a non-glycine betaine accumulating plant [PMID 12192001], yet data suggests the endogenous glycine betaine level can be induced by cold acclimation and water stress [PMID 11378169].
